A KEGG organism pathway
Organism: Nocardioides lacus (Prokaryotes > Bacteria > Actinomycetota > Nocardioides)
Derived from the reference map by orthology, which does not show that the pathway is active here.
Only part of this genome's gene assignments is listed here.

## Reactions
* Acetyl-CoA => Acetoacetyl-CoA. 2 Acetyl-CoA <=> CoA + Acetoacetyl-CoA (R00238, EC 2.3.1.9). Catalysed by acetyl-CoA C-acetyltransferase: P5P86_02470, P5P86_14735.
* 2-Methylfumaryl-CoA => L-erythro-3-Methylmalyl-CoA. L-erythro-3-Methylmalyl-CoA <=> 2-Methylfumaryl-CoA + H2O (R05076, EC 4.2.1.148). Catalysed by 2-methylfumaryl-CoA hydratase: P5P86_16095.
* Glycolate + Oxygen <=> Glyoxylate + Hydrogen peroxide (R00475, EC 1.1.3.15). Catalysed by glycolate dehydrogenase FAD-linked subunit: P5P86_18970.
* Glycine => Ammonia. Glycine + Tetrahydrofolate + NAD+ <=> 5,10-Methylenetetrahydrofolate + Ammonia + CO2 + NADH + H+ (R01221, EC 1.4.1.27). Catalysed by dihydrolipoyl dehydrogenase: lpdA (P5P86_17220); glycine cleavage system T protein (aminomethyltransferase): gcvT (P5P86_13395); glycine cleavage system H protein: gcvH (P5P86_11465).
* Formate <=> CO2. Formate + NAD+ <=> H+ + CO2 + NADH (R00519, EC 1.17.1.9). Catalysed by formate dehydrogenase major subunit: fdh (P5P86_10945).
* Glycolate => Glyoxylate. Glycolate + Acceptor <=> Glyoxylate + Reduced acceptor (R00476, EC 1.1.99.14). Catalysed by glycolate dehydrogenase FAD-linked subunit: P5P86_18970.
* 4-Hydroxy-2-oxoglutarate <=> Pyruvate + Glyoxylate (R00470, EC 4.1.3.42). Catalysed by 2-dehydro-3-deoxyphosphogluconate aldolase / (4S)-4-hydroxy-2-oxoglutarate aldolase: eda (P5P86_04325).
* N-Formylderivatives => Formate. 10-Formyltetrahydrofolate + H2O <=> Formate + Tetrahydrofolate (R00944, EC 3.5.1.10). Catalysed by formyltetrahydrofolate deformylase: purU (P5P86_03245).

This pathway is Glyoxylate and dicarboxylate metabolism - Nocardioides lacus.
KEGG pathway nlb00630
Class: Metabolism > Carbohydrate metabolism
